Gut microbiome atlas model msp_1166: Benzoate degradation
Organism: unclassified Clostridiales 1 (metagenomic species pangenome msp_1166)
7 reactions.
The model file names no subsystems; reactions are grouped by the subsystem or pathway that their identifiers have in BiGG, VMH, KEGG or MetaCyc, so a group may be only a fragment of its pathway.

reaction | equation | compartment | EC | gene rule | PMID
rxn00962: 4-hydroxybenzoate,NADH:oxygen oxidoreductase (3-hydroxylating) | NADPH + O2 + H+ + 4-Hydroxybenzoate -> H2O + NADP + Protocatechuate | cytosol | 1.14.13.2, 1.14.13.33 | - | -
rxn01192: Protocatechuate:oxygen 3,4-oxidoreductase (decyclizing) | O2 + Protocatechuate -> 2 H+ + 3-Carboxy-cis,cis-muconate | cytosol | 1.13.11.3 | - | -
rxn02369: 2-Carboxy-2,5-dihydro-5-oxofuran-2-acetate lyase (decyclizing) | 4-Carboxymuconolactone <-> H+ + 3-Carboxy-cis,cis-muconate | cytosol | 5.5.1.2 | - | -
rxn01896: 2-hydroxymuconic semi-aldehyde | H2O + 2-Hydroxymuconic semialdehyde -> Formate + H+ + Oxopent-4-enoate | cytosol | 3.7.1.9 | - | -
rxn02483: 4-Carboxymuconolactone carboxy-lyase | H+ + 4-Carboxymuconolactone <-> CO2 + 3-oxoadipate-enol-lactone | cytosol | 4.1.1.44 | - | -
rxn02144: 4-Carboxymethylbut-3-en-4-olide enol-lactonohydrolase | H2O + 3-oxoadipate-enol-lactone -> H+ + 3-Oxoadipate | cytosol | 3.1.1.24 | - | -
rxn02143: Succinyl-CoA:3-oxoadipate CoA-transferase | Succinyl-CoA + 3-Oxoadipate <-> Succinate + 3-Oxoadipyl-CoA | cytosol | 2.8.3.6 | - | -